Organism: Jannaschia rubra. Proteins placed by automatic annotation (unreviewed entries).

Other members. Genes: JAN5088_01996 (A0A0M6XSP9)

Pathway: alginate biosynthesis (glycan biosynthesis) in Jannaschia rubra.
